A KEGG organism pathway
Organism: Peterkaempfera bronchialis (Prokaryotes > Bacteria > Actinomycetota > Peterkaempfera)
Genes are placed on KEGG's reference pathway by orthology. The organism may not use every step.

## Reactions
  1D-myo-Inositol 3-phosphate => myo-Inositol. 1D-myo-Inositol 3-phosphate + H2O <=> myo-Inositol + Orthophosphate (R01187, EC 3.1.3.25). Catalysed by myo-inositol-1(or 4)-monophosphatase: C7M71_022905, C7M71_026795.
  1-Phosphatidyl-D-myo-inositol => Inositol 1-phosphate. 1-Phosphatidyl-D-myo-inositol + H2O <=> Inositol 1-phosphate + 1,2-Diacyl-sn-glycerol (R03332, EC 3.1.4.3). Catalysed by phospholipase C: C7M71_023595.
  Inositol 1-phosphate => myo-Inositol. Inositol 1-phosphate + H2O <=> myo-Inositol + Orthophosphate (R01185, EC 3.1.3.25). Catalysed by myo-inositol-1(or 4)-monophosphatase: C7M71_022905, C7M71_026795.
  3-Oxopropanoate => Acetyl-CoA. 3-Oxopropanoate + CoA + NAD+ <=> Acetyl-CoA + CO2 + NADH + H+ (R00705, EC 1.2.1.18, 1.2.1.27). Catalysed by malonate-semialdehyde dehydrogenase (acetylating) / methylmalonate-semialdehyde dehydrogenase: mmsA (C7M71_021805).
  3-Oxopropanoate => Acetyl-CoA. 3-Oxopropanoate + CoA + NADP+ <=> Acetyl-CoA + CO2 + NADPH + H+ (R00706, EC 1.2.1.18). Catalysed by malonate-semialdehyde dehydrogenase (acetylating) / methylmalonate-semialdehyde dehydrogenase: mmsA.
  Glycerone phosphate => D-Glyceraldehyde 3-phosphate. D-Glyceraldehyde 3-phosphate <=> Glycerone phosphate (R01015, EC 5.3.1.1). Catalysed by triosephosphate isomerase (TIM): C7M71_023460.
  myo-Inositol 4-phosphate => myo-Inositol. myo-Inositol 4-phosphate + H2O <=> myo-Inositol + Orthophosphate (R01186, EC 3.1.3.25). Catalysed by myo-inositol-1(or 4)-monophosphatase: C7M71_022905, C7M71_026795.
  D-Glucose 6-phosphate <=> 1D-myo-Inositol 3-phosphate (R07324, EC 5.5.1.4). Catalysed by myo-inositol-1-phosphate synthase: C7M71_015405.

This pathway is Inositol phosphate metabolism - Peterkaempfera bronchialis.
KEGG pathway stri00562
Class: Metabolism > Carbohydrate metabolism
